Glycolysis/gluconeogenesis in Lachnospiraceae nov ERR1022381
Subsystem of AGORA2 Lachnospiraceae nov ERR1022381, a genome-scale metabolic model of Lachnospiraceae nov ERR1022381, version 2.01. It holds 31 reactions and 56 genes.
Reactions are grouped by the subsystem they have in other AGORA2 strains.

1. 6-phospho-beta-glucosidase (6PHBG), EC 3.2.1.86
   H2O + Salicin 6-phosphate -> 2-(Hydroxymethyl)phenol + D-Glucose 6-phosphate  (cytoplasm)
   Genes: ERR1022381.contigs.RAST.CDS.3566 or ERR1022381.contigs.RAST.CDS.924 or ERR1022381.contigs.RAST.CDS.3180 or ERR1022381.contigs.RAST.CDS.3567 or ERR1022381.contigs.RAST.CDS.1932 or ERR1022381.contigs.RAST.CDS.1496

2. alpha-D-Glucose 6-phosphate ketol-isomerase (G6PI), EC 5.3.1.9
   D-Glucose 6-phosphate <-> beta-D-glucose 6-phosphate  (cytoplasm)
   Genes: ERR1022381.contigs.RAST.CDS.3600

3. beta-D-Glucose 6-phosphate ketol-isomerase (G6PI3), EC 5.3.1.9
   beta-D-glucose 6-phosphate <-> D-Fructose 6-phosphate  (cytoplasm)
   Genes: ERR1022381.contigs.RAST.CDS.3600

4. Phosphofructokinase (PFK), EC 2.7.1.11
   ATP + D-Fructose 6-phosphate -> ADP + D-Fructose 1,6-bisphosphate + H+  (cytoplasm)
   Genes: ERR1022381.contigs.RAST.CDS.5764 or ERR1022381.contigs.RAST.CDS.2607 or ERR1022381.contigs.RAST.CDS.3386 or ERR1022381.contigs.RAST.CDS.910 or ERR1022381.contigs.RAST.CDS.5470 or ERR1022381.contigs.RAST.CDS.357 or ERR1022381.contigs.RAST.CDS.532

5. Fructose-Bisphosphate Aldolase (FBA), EC 4.1.2.13
   D-Fructose 1,6-bisphosphate <-> Dihydroxyacetone phosphate + Glyceraldehyde 3-phosphate  (cytoplasm)
   Genes: ERR1022381.contigs.RAST.CDS.618 or ERR1022381.contigs.RAST.CDS.694 or ERR1022381.contigs.RAST.CDS.5762 or ERR1022381.contigs.RAST.CDS.5763 or ERR1022381.contigs.RAST.CDS.1963 or ERR1022381.contigs.RAST.CDS.1370 or ERR1022381.contigs.RAST.CDS.5510 or ERR1022381.contigs.RAST.CDS.693 or ERR1022381.contigs.RAST.CDS.555

6. Triose-Phosphate Isomerase (TPI), EC 5.3.1.1
   Dihydroxyacetone phosphate <-> Glyceraldehyde 3-phosphate  (cytoplasm)
   Genes: ERR1022381.contigs.RAST.CDS.1780 or ERR1022381.contigs.RAST.CDS.3385 or ERR1022381.contigs.RAST.CDS.3384 or ERR1022381.contigs.RAST.CDS.5765

7. Glyceraldehyde-3-Phosphate Dehydrogenase (GAPD), EC 1.2.1.12, 1.2.1.59
   Glyceraldehyde 3-phosphate + NAD+ + phosphate <-> 3-Phospho-D-glyceroyl phosphate + H+ + NADH  (cytoplasm)
   Genes: ERR1022381.contigs.RAST.CDS.1782

8. Acylphosphatase (ACYP), EC 3.6.1.7
   3-Phospho-D-glyceroyl phosphate + H2O -> 3-Phospho-D-glycerate + H+ + phosphate  (cytoplasm)
   Genes: ERR1022381.contigs.RAST.CDS.1517

9. Phosphoglycerate Kinase (PGK), EC 2.7.2.3
   3-Phospho-D-glycerate + ATP <-> 3-Phospho-D-glyceroyl phosphate + ADP  (cytoplasm)
   Genes: ERR1022381.contigs.RAST.CDS.1781

10. Phosphoglycerate Mutase (PGM), EC 5.4.2.1, 5.4.2.11, 5.4.2.12
   D-Glycerate 2-phosphate <-> 3-Phospho-D-glycerate  (cytoplasm)
   Genes: ERR1022381.contigs.RAST.CDS.1779

11. Fructose-Bisphosphatase (FBP), EC 3.1.3.11
   D-Fructose 1,6-bisphosphate + H2O -> D-Fructose 6-phosphate + phosphate  (cytoplasm)
   Genes: ERR1022381.contigs.RAST.CDS.5722 or ERR1022381.contigs.RAST.CDS.4541

12. Glucose-6-Phosphate Isomerase (PGI), EC 5.3.1.9
   D-Glucose 6-phosphate <-> D-Fructose 6-phosphate  (cytoplasm)
   Genes: ERR1022381.contigs.RAST.CDS.3600

13. Salicin 6 phosphate glucohydrolase (6PHBG2), EC 3.2.1.86
   H2O + Salicin 6-phosphate -> 2-(Hydroxymethyl)phenol + beta-D-glucose 6-phosphate  (cytoplasm)
   Genes: ERR1022381.contigs.RAST.CDS.3566 or ERR1022381.contigs.RAST.CDS.924 or ERR1022381.contigs.RAST.CDS.1496 or ERR1022381.contigs.RAST.CDS.1932 or ERR1022381.contigs.RAST.CDS.3567 or ERR1022381.contigs.RAST.CDS.3180

14. Arbutin 6-phosphate glucohydrolase (AB6PGH), EC 3.2.1.86
   Arbutin 6-phosphate + H2O -> D-Glucose 6-phosphate + Hydroquinone  (cytoplasm)
   Genes: ERR1022381.contigs.RAST.CDS.3566 or ERR1022381.contigs.RAST.CDS.924 or ERR1022381.contigs.RAST.CDS.3567 or ERR1022381.contigs.RAST.CDS.1932 or ERR1022381.contigs.RAST.CDS.3180 or ERR1022381.contigs.RAST.CDS.1496

15. Arbutin 6-phosphate glucohydrolase (AB6PGH2), EC 3.2.1.86
   Arbutin 6-phosphate + H2O -> beta-D-glucose 6-phosphate + Hydroquinone  (cytoplasm)
   Genes: ERR1022381.contigs.RAST.CDS.3180 or ERR1022381.contigs.RAST.CDS.3567 or ERR1022381.contigs.RAST.CDS.1932 or ERR1022381.contigs.RAST.CDS.1496 or ERR1022381.contigs.RAST.CDS.3566 or ERR1022381.contigs.RAST.CDS.924

16. alcohol dehydrogenase (ethanol) (ALCD2x), EC 1.1.1.1, 1.1.1.71
   Ethanol + NAD+ <-> Acetaldehyde + H+ + NADH  (cytoplasm)
   Genes: ERR1022381.contigs.RAST.CDS.1669 or ERR1022381.contigs.RAST.CDS.544 or ERR1022381.contigs.RAST.CDS.3172 or ERR1022381.contigs.RAST.CDS.1384

17. Aldehyde Dehydrogenase (Acetaldehyde, NAD) (ALDD2x), EC 1.2.1.3, 1.2.1.5
   Acetaldehyde + H2O + NAD+ -> Acetate + 2 H+ + NADH  (cytoplasm)
   Genes: ERR1022381.contigs.RAST.CDS.5371

18. aldehyde dehydrogenase D glyceraldehyde NAD (ALDD8x)
   D-Glyceraldehyde + H2O + NAD+ -> D-glycerate + 2 H+ + NADH  (cytoplasm)
   Genes: ERR1022381.contigs.RAST.CDS.5371

19. 6-phospho-beta-glucosidase (BGLA1), EC 3.2.1.86
   6-Phospho-beta-D-glucosyl-(1,4)-D-glucose + H2O -> D-Glucose 6-phosphate + D-glucose  (cytoplasm)
   Genes: ERR1022381.contigs.RAST.CDS.924 or ERR1022381.contigs.RAST.CDS.3566 or ERR1022381.contigs.RAST.CDS.1496 or ERR1022381.contigs.RAST.CDS.3567 or ERR1022381.contigs.RAST.CDS.1932 or ERR1022381.contigs.RAST.CDS.3180

20. aldose 1-epimerase (glucose), reversible (GALM1r), EC 5.1.3.3
   beta D-glucose <-> D-glucose  (cytoplasm)
   Genes: ERR1022381.contigs.RAST.CDS.5713 or ERR1022381.contigs.RAST.CDS.5753

21. Hexokinase (D-Glucose:ATP) (HEX1), EC 2.7.1.1, 2.7.1.2
   ATP + D-glucose -> ADP + D-Glucose 6-phosphate + H+  (cytoplasm)
   Genes: ERR1022381.contigs.RAST.CDS.2197 or ERR1022381.contigs.RAST.CDS.4892

22. Enolase (ENO), EC 4.2.1.11
   D-Glycerate 2-phosphate <-> H2O + Phosphoenolpyruvate  (cytoplasm)
   Genes: ERR1022381.contigs.RAST.CDS.431 or ERR1022381.contigs.RAST.CDS.1702

23. Pyruvate Kinase (PYK), EC 2.7.1.40
   ADP + H+ + Phosphoenolpyruvate -> ATP + Pyruvate  (cytoplasm)
   Genes: ERR1022381.contigs.RAST.CDS.4094

24. L-Lactate Dehydrogenase (LDH_L), EC 1.1.1.27
   L-lactate + NAD+ <-> H+ + NADH + Pyruvate  (cytoplasm)
   Genes: ERR1022381.contigs.RAST.CDS.3782

25. Pyruvate,phosphate dikinase. (PPDK), EC 2.7.9.1
   ATP + phosphate + Pyruvate -> AMP + H+ + Phosphoenolpyruvate + Diphosphate  (cytoplasm)
   Genes: ERR1022381.contigs.RAST.CDS.3073

26. phosphoenolpyruvate synthase (PPS), EC 2.7.9.2
   ATP + H2O + Pyruvate -> AMP + 2 H+ + Phosphoenolpyruvate + phosphate  (cytoplasm)
   Genes: ERR1022381.contigs.RAST.CDS.208

27. fructose-1-phosphate kinase (FRUK), EC 2.7.1.56
   ATP + D-Fructose 1-phosphate -> ADP + D-Fructose 1,6-bisphosphate + H+  (cytoplasm)
   Genes: ERR1022381.contigs.RAST.CDS.2934 and unknown gene

28. glucose-1-phosphate adenylyltransferase (GLGC), EC 2.7.7.27
   ATP + D-Glucose 1-phosphate + H+ -> ADP alpha-D-glucoside(2-) + Diphosphate  (cytoplasm)
   Genes: ERR1022381.contigs.RAST.CDS.5312 and (ERR1022381.contigs.RAST.CDS.3615 or ERR1022381.contigs.RAST.CDS.3616 or ERR1022381.contigs.RAST.CDS.5311)

29. ATPD-glucose 6-phosphotransferase (HEXb), EC 2.7.1.1
   ATP + beta D-glucose -> ADP + beta-D-glucose 6-phosphate + H+  (cytoplasm)
   Genes: ERR1022381.contigs.RAST.CDS.2197 or ERR1022381.contigs.RAST.CDS.4892

30. pyruvate dehydrogenase (dihydrolipoamide dehydrogenase) (PDHc), EC 1.8.1.4
   dihydrolipoamide + NAD+ -> H+ + lipoamide + NADH  (cytoplasm)
   Genes: ERR1022381.contigs.RAST.CDS.5798 or ERR1022381.contigs.RAST.CDS.2416 or ERR1022381.contigs.RAST.CDS.2631

31. Phosphofructokinase (PFK_2), EC 2.7.1.11
   ATP + D-Tagatose 6-phosphate -> ADP + H+ + D-Tagatose 1,6-biphosphate  (cytoplasm)
   Genes: (ERR1022381.contigs.RAST.CDS.2934 and unknown gene) or ERR1022381.contigs.RAST.CDS.532 or ERR1022381.contigs.RAST.CDS.357 or ERR1022381.contigs.RAST.CDS.5470 or ERR1022381.contigs.RAST.CDS.910 or ERR1022381.contigs.RAST.CDS.3386 or ERR1022381.contigs.RAST.CDS.2607 or ERR1022381.contigs.RAST.CDS.5764